A KEGG organism pathway
Organism: Paenibacillus peoriae (Prokaryotes > Bacteria > Bacilli > Paenibacillus)
Projected from a reference pathway through KEGG orthologs, so not all of it need apply to this organism.

## Reaction sequence 1 (genes listed for only part of it)
(1) Luteolin <=> Eriodictyol (R13069). Catalysed by flavone/flavonol reductase: ABE82_12665.
(2) Eriodictyol => 3-Hydroxyphloretin. Eriodictyol + NADH + H+ <=> 3-Hydroxyphloretin + NAD+ (R13072). Catalysed by flavanone/flavanol-cleaving reductase: ABE82_24810.
(3) 3-Hydroxyphloretin => 3,4-Dihydroxyphenylpropanoate + Phloroglucinol. Reaction R13082. No gene is listed for this step.
(4) New starting compound: Apigenin <=> Naringenin (R13066). Catalysed by flavone/flavonol reductase: ABE82_12665.
(5) Naringenin => Phloretin. Naringenin + NADH + H+ <=> Phloretin + NAD+ (R13073). Catalysed by flavanone/flavanol-cleaving reductase: ABE82_24810.
(6) Phloretin => Phloretate + Phloroglucinol. Reaction R02901. No gene is listed for this step.

## Further reactions
* Daidzin => Daidzein. Daidzin + H2O <=> Daidzein + beta-D-Glucose (R13051, EC 3.2.1.21). Catalysed by beta-glucosidase: ABE82_01600, ABE82_05590, ABE82_04580, ABE82_17805, ABE82_24010; beta-glucosidase: ABE82_21480, ABE82_19505.
* Genistin => Genistein. Genistin + H2O <=> Genistein + beta-D-Glucose (R13052, EC 3.2.1.21). Catalysed by beta-glucosidase: ABE82_01600, ABE82_05590, ABE82_04580, ABE82_17805, ABE82_24010; beta-glucosidase: ABE82_21480, ABE82_19505.
* Rutin => Isoquercitrin. Rutin + H2O <=> Isoquercitrin + beta-L-Rhamnose (R13063, EC 3.2.1.40). Catalysed by alpha-L-rhamnosidase: ABE82_17875.
* Isoquercitrin => Quercetin. Isoquercitrin + H2O <=> Quercetin + beta-D-Glucose (R13065, EC 3.2.1.21). Catalysed by beta-glucosidase: ABE82_01600, ABE82_05590, ABE82_04580, ABE82_17805, ABE82_24010; beta-glucosidase: ABE82_21480, ABE82_19505.
* Quercetin <=> Taxifolin (R13067). Catalysed by flavone/flavonol reductase: ABE82_12665.
* Naringin => Naringenin 7-O-beta-D-glucoside. Naringin + H2O <=> Naringenin 7-O-beta-D-glucoside + beta-L-Rhamnose (R13064, EC 3.2.1.40). Catalysed by alpha-L-rhamnosidase: ABE82_17875.
* Naringenin 7-O-beta-D-glucoside => Naringenin. Naringenin 7-O-beta-D-glucoside + H2O <=> Naringenin + beta-D-Glucose (R13081, EC 3.2.1.21). Catalysed by beta-glucosidase: ABE82_01600, ABE82_05590, ABE82_04580, ABE82_17805, ABE82_24010; beta-glucosidase: ABE82_21480, ABE82_19505.
* Kaempferol <=> Dihydrokaempferol (R13068). Catalysed by flavone/flavonol reductase: ABE82_12665.

This pathway is Degradation of flavonoids - Paenibacillus peoriae.
KEGG pathway ppeo00946
Class: Metabolism > Biosynthesis of other secondary metabolites

Flavonoids are polyphenolic compounds with the C6-C3-C6 skeleton structure. Natural flavonoids, including their O-glycoside and C-glycoside forms, are synthesized as plant secondary metabolites and thus ubiquitously found in foods of plant origin. Because of the potential health benefits of dietary flavonoids, there has been much interest in characterizing the involvement of gut microbiome and identifying key metabolites and their interactions. For example, equol metabolized from soy products is known to have estrogenic activity.
